Organism: Pseudooceanicola lipolyticus. Proteins placed by automatic annotation (unreviewed entries).

Sub-pathway: UDP from UMP (UMPK route)
Step 1 of 1: UMP kinase (EC 2.7.4.22). Genes: pyrH (CVM52_24195, A0A2M8IU58)
  UMP + ATP = UDP + ADP [RHEA:24400]

Sub-pathway: CTP from UDP
Step 2 of 2: CTP synthase (glutamine hydrolyzing) (EC 6.3.4.2). Genes: pyrG (CVM52_22375, A0A2M8IV72)
  UTP + L-glutamine + ATP + H2O = CTP + L-glutamate + ADP + phosphate + 2 H(+) [RHEA:26426]
  L-glutamine + H2O = L-glutamate + NH4(+) [RHEA:15889]
  UTP + NH4(+) + ATP = CTP + ADP + phosphate + 2 H(+) [RHEA:16597]

Pathway: CTP biosynthesis via de novo pathway (pyrimidine metabolism) in Pseudooceanicola lipolyticus.
